# ABC transporters - Xanthomonas cucurbitae
KEGG pathway xcz02010
Organism: Xanthomonas cucurbitae (Prokaryotes > Bacteria > other Gammaproteobacteria > Xanthomonas)
Derived from the reference map by orthology, which does not show that the pathway is active here.
Only part of this genome's gene assignments is listed here.
Class: Environmental Information Processing > Membrane transport

The ATP-binding cassette (ABC) transporters form one of the largest known protein families, and are widespread in bacteria, archaea, and eukaryotes. They couple ATP hydrolysis to active transport of a wide variety of substrates such as ions, sugars, lipids, sterols, peptides, proteins, and drugs. The structure of a prokaryotic ABC transporter usually consists of three components; typically two integral membrane proteins each having six transmembrane segments, two peripheral proteins that bind and hydrolyze ATP, and a periplasmic (or lipoprotein) substrate-binding protein. Many of the genes for the three components form operons as in fact observed in many bacterial and archaeal genomes. On the other hand, in a typical eukaryotic ABC transporter, the membrane spanning protein and the ATP-binding protein are fused, forming a multi-domain protein with the membrane-spanning domain (MSD) and the nucleotide-binding domain (NBD).

Interactions and regulation (reference wiring, genes placed by orthology):
- Key: -> activation, -| inhibition, => induced expression, =| repressed expression, --- binding, -+- dissociation, ..> indirect effect, -/- lost interaction, ... state change.
- Sulfate/Thiosulfate is linked to the complex of EBN15_04015 [cysA] + cysW + cysT (relation type not given)
- Orthophosphate is linked to the complex of pstB + pstA + pstC + pstS (relation type not given)
- Lipopolysaccharide is linked to the complex of EBN15_02385 [wzt] + EBN15_02380 [wzm] (relation type not given)
- Alkanesulfonate is linked to the complex of EBN15_03175 [ssuB]/EBN15_03280 [ssuB] + EBN15_03170 [ssuC]/EBN15_03285 [ssuC] + EBN15_03180 [ssuA]/EBN15_03290 [ssuA] (relation type not given)
- Sodium cation is linked to the complex of EBN15_18880 [natA] + EBN15_18875 [natB] (relation type not given)
- Fe3+ is linked to EBN15_15565 [afuA] (relation type not given)
- Molybdate is linked to the complex of modC + EBN15_14855 [modB] + EBN15_14850 [modA] (relation type not given)
- Lipoprotein is linked to the complex of lolD + EBN15_11155 [lolC_E_F] (relation type not given)
- Lipopolysaccharide is linked to the complex of lptB + lptG + lptF (relation type not given)
- Heme is linked to the complex of ccmA + ccmB + EBN15_07165 [ccmC]/EBN15_10685 [ccmC] (relation type not given)
- Maltose/Maltodextrin is linked to ugpC (relation type not given)
- Betaine/Choline/L-Proline is linked to the complex of EBN15_19355 [opuA] + EBN15_19350 [opuC] (relation type not given)
- Galactose oligosaccharide/Cyclomaltodextrin/Maltodextrin is linked to ugpC (relation type not given)
- Melibiose/Raffinose/Isomaltotriose is linked to ugpC (relation type not given)
- Mannitol/D-Sorbitol is linked to the complex of ugpC + EBN15_15135 [smoG] + EBN15_15130 [smoF] (relation type not given)
- D-Methionine is linked to the complex of EBN15_17385 [metN] + EBN15_17380 [metI] + EBN15_17375 [metQ] (relation type not given)
- Sucrose/Maltose/alpha,alpha-Trehalose is linked to ugpC (relation type not given)
- alpha,alpha-Trehalose/Maltose is linked to ugpC (relation type not given)
- Cellobiose is linked to ugpC (relation type not given)
- alpha-1,5-L-Arabinobiose/alpha-1,5-L-Arabinotriose/alpha-1,5-L-Arabinotetraose is linked to ugpC (relation type not given)
- Chitobiose is linked to ugpC (relation type not given)
- Phospholipid is linked to the complex of EBN15_00335 [mlaF]/EBN15_02515 [mlaF] + EBN15_00330 [mlaE]/EBN15_02520 [mlaE] + EBN15_00320 [mlaC] + mlaD/EBN15_02510 [mlaD] + EBN15_00315 [mlaB] (relation type not given)
- D-Glucose/D-Mannose is linked to ugpC (relation type not given)
- D-Galactofuranose is linked to the complex of EBN15_19705 [ytfQ] + EBN15_19700 [ytfR] + yjfF/EBN15_19695 [ytfT] (relation type not given)

Genes:
- EBN15_15565: ABC transporter substrate-binding protein [K02012]
- modC (EBN15_14860): molybdenum ABC transporter ATP-binding protein [K02017; EC 7.3.2.5]
- EBN15_14855: molybdate ABC transporter permease subunit [K02018]
- EBN15_14850: molybdate ABC transporter substrate-binding protein [K02020]
- pstB (EBN15_06655): phosphate ABC transporter ATP-binding protein PstB [K02036; EC 7.3.2.1]
- pstC (EBN15_06665): phosphate ABC transporter permease subunit PstC [K02037]
- pstA (EBN15_06660): phosphate ABC transporter permease PstA [K02038]
- pstS (EBN15_06670): phosphate ABC transporter substrate-binding protein PstS [K02040]
- pstS (EBN15_06675): phosphate ABC transporter substrate-binding protein PstS [K02040]
- EBN15_04015: sulfate/molybdate ABC transporter ATP-binding protein [K02045; EC 7.3.2.3]
- cysT (EBN15_04005): sulfate ABC transporter permease subunit CysT [K02046]
- cysW (EBN15_04010): sulfate ABC transporter permease subunit CysW [K02047]
- EBN15_00335: ATP-binding cassette domain-containing protein [K02065]
- EBN15_02515: ABC transporter ATP-binding protein [K02065]
- EBN15_00330: ABC transporter permease [K02066]
- EBN15_02520: ABC transporter permease [K02066]
- mlaD (EBN15_00325): outer membrane lipid asymmetry maintenance protein MlaD [K02067]
- EBN15_02510: MCE family protein [K02067]
- EBN15_17385: methionine ABC transporter ATP-binding protein [K02071]
- EBN15_17380: ABC transporter permease [K02072]
- EBN15_17375: MetQ/NlpA family ABC transporter substrate-binding protein [K02073]
- ccmA (EBN15_10695): heme ABC exporter ATP-binding protein CcmA [K02193; EC 7.6.2.5]
- ccmB (EBN15_10690): heme exporter protein CcmB [K02194]
- EBN15_07165: heme ABC transporter permease [K02195]
- EBN15_10685: heme ABC transporter permease [K02195]
- ccmD (EBN15_07160): heme exporter protein CcmD [K02196]
- ccmD (EBN15_10680): heme exporter protein CcmD [K02196]
- EBN15_19350: ABC transporter permease subunit [K05845]
- EBN15_19355: ATP-binding cassette domain-containing protein [K05847; EC 7.6.2.9]
- lptB (EBN15_12845): LPS export ABC transporter ATP-binding protein [K06861; EC 7.5.2.5]
- lptF (EBN15_02580): LPS export ABC transporter permease LptF [K07091]
- EBN15_00315: STAS domain-containing protein [K07122]
- EBN15_00320: organic solvent ABC transporter [K07323]
- EBN15_02380: ABC transporter permease [K09690]
- EBN15_02385: ABC transporter ATP-binding protein [K09691; EC 7.5.2.14]
- EBN15_18875: ABC transporter permease [K09696]
- EBN15_18880: ATP-binding cassette domain-containing protein [K09697; EC 7.2.2.4]
- EBN15_11155: lipoprotein-releasing ABC transporter permease subunit [K09808]
- lolD (EBN15_11160): lipoprotein-releasing ABC transporter ATP-binding protein LolD [K09810; EC 7.6.2.-]
- EBN15_18005: ABC transporter permease [K09811]
- ftsE (EBN15_18010): cell division ATP-binding protein FtsE [K09812]
- ugpC (EBN15_15140): sn-glycerol-3-phosphate ABC transporter ATP-binding protein UgpC [K10111; EC 7.5.2.-]
- ugpC (EBN15_11110): sn-glycerol-3-phosphate ABC transporter ATP-binding protein UgpC [K10112; EC 7.5.2.-]
- EBN15_15130: sugar ABC transporter permease [K10228]
- EBN15_15135: carbohydrate ABC transporter permease [K10229]
- EBN15_19700: sugar ABC transporter ATP-binding protein [K10820; EC 7.5.2.9]
- EBN15_15660: type I secretion system permease/ATPase [K11004]
- msbA (EBN15_11185): lipid A export permease/ATP-binding protein MsbA [K11085; EC 7.5.2.6]
- lptG (EBN15_02585): LPS export ABC transporter permease LptG [K11720]
- EBN15_04875: peptidase domain-containing ABC transporter [K13409]
- EBN15_10735: peptidase domain-containing ABC transporter [K13409]
- EBN15_03180: ABC transporter substrate-binding protein [K15553]
- EBN15_03290: aliphatic sulfonate ABC transporter substrate-binding protein [K15553]
- EBN15_03170: ABC transporter permease [K15554]
- EBN15_03285: ABC transporter permease [K15554]
- EBN15_03175: ABC transporter ATP-binding protein [K15555; EC 7.6.2.14]
- EBN15_03280: ABC transporter ATP-binding protein [K15555; EC 7.6.2.14]
- cydC (EBN15_10640): thiol reductant ABC exporter subunit CydC [K16012]
- cydD (EBN15_10635): thiol reductant ABC exporter subunit CydD [K16013]
- EBN15_12020: ABC transporter ATP-binding protein [K18893]
- EBN15_04000: sulfate ABC transporter substrate-binding protein [K23163]
- EBN15_19705: ABC transporter substrate-binding protein [K23508]
- yjfF (EBN15_19690): sugar ABC transporter permease YjfF [K23509]
- EBN15_19695: ABC transporter permease [K23509]
